# Ether lipid metabolism - Mauremys reevesii (Reeves's turtle)
KEGG pathway mrv00565
Organism: Mauremys reevesii (Reeves's turtle) (Eukaryotes > Animals > Reptiles > Testudines)
Projected from a reference pathway through KEGG orthologs, so not all of it need apply to this organism.
Class: Metabolism > Lipid metabolism

## Sulfoglycolipids biosynthesis, ceramide/1-alkyl-2-acylglycerol => sulfatide/seminolipid (module M00067, complete in this genome)
Step 1: N-Acylsphingosine => Galactosylceramide. UDP-alpha-D-galactose + N-Acylsphingosine <=> UDP + Galactosylceramide (R01500, EC 2.4.1.47). Catalysed by ceramide galactosyltransferase: UGT8 (120406330), 120408926.
Step 2: Galactosylceramide => Sulfatide. 3'-Phosphoadenylyl sulfate + Galactosylceramide <=> Adenosine 3',5'-bisphosphate + Sulfatide (R04017, EC 2.8.2.11). Catalysed by galactosylceramide sulfotransferase: GAL3ST1 (120386414), LOC120391241 (120391241).
Step 3: New starting compound: 1-Alkyl-2-acylglycerol => Galactosyl-1-alkyl-2-acylglycerol. 1-Alkyl-2-acylglycerol + UDP-alpha-D-galactose <=> Galactosyl-1-alkyl-2-acylglycerol + UDP (R10804, EC 2.4.1.47). Catalysed by ceramide galactosyltransferase: UGT8, 120408926.
Step 4: Galactosyl-1-alkyl-2-acylglycerol => Seminolipid. 3'-Phosphoadenylyl sulfate + Galactosyl-1-alkyl-2-acylglycerol <=> Adenosine 3',5'-bisphosphate + Seminolipid (R10805, EC 2.8.2.11). Catalysed by galactosylceramide sulfotransferase: GAL3ST1, LOC120391241.

## Further reactions
  1-(1-Alkenyl)-sn-glycero-3-phosphocholine => sn-Glycero-3-phosphocholine. 1-(1-Alkenyl)-sn-glycero-3-phosphocholine + H2O <=> Aldehyde + sn-Glycero-3-phosphocholine (R02745, EC 3.3.2.2). Catalysed by alkenylglycerophosphocholine hydrolase: LOC120388348 (120388348), LOC120388349 (120388349), TMEM86A (120402795).
  sn-Glycero-3-phosphoethanolamine => 1-(1-Alkenyl)-sn-glycero-3-phosphoethanolamine. 1-(1-Alkenyl)-sn-glycero-3-phosphoethanolamine + H2O <=> Aldehyde + sn-Glycero-3-phosphoethanolamine (R03415, EC 3.3.2.2). Catalysed by alkenylglycerophosphocholine hydrolase: LOC120388348, LOC120388349, TMEM86A.
  1-(1-Alkenyl)-sn-glycero-3-phosphoethanolamine => O-1-Alk-1-enyl-2-acyl-sn-glycero-3-phosphoethanolamine. Acyl-CoA + 1-(1-Alkenyl)-sn-glycero-3-phosphoethanolamine <=> CoA + O-1-Alk-1-enyl-2-acyl-sn-glycero-3-phosphoethanolamine (R04413, EC 2.3.1.121). Catalysed by lysophospholipid acyltransferase: LPCAT4 (120379869).
  O-1-Alk-1-enyl-2-acyl-sn-glycero-3-phosphoethanolamine => 1-(1-Alkenyl)-sn-glycero-3-phosphoethanolamine. O-1-Alk-1-enyl-2-acyl-sn-glycero-3-phosphoethanolamine + H2O <=> 1-(1-Alkenyl)-sn-glycero-3-phosphoethanolamine + Carboxylate (R07379, EC 3.1.1.4). Catalysed by secretory phospholipase A2: PLA2G12B (120369488), PLA2G10 (120372808), LOC120383866 (120383866), PLA2G3 (120385887), PLA2G1B (120385957), PROCA1 (120387557), LOC120387728 (120387728), LOC120387729 (120387729), LOC120403628 (120403628); phospholipase B1, membrane-associated: PLB1 (120402058); cytosolic phospholipase A2: PLA2G4A (120370232), LOC120380092 (120380092), LOC120380093 (120380093), LOC120380100 (120380100), LOC120380338 (120380338), LOC120380930 (120380930), LOC120384955 (120384955), LOC120392593 (120392593), PLA2G4B (120403377), LOC120404423 (120404423), LOC120404471 (120404471), LOC120404486 (120404486), LOC120404503 (120404503), LOC120404532 (120404532), LOC120404546 (120404546), LOC120405295 (120405295); calcium-independent phospholipase A2: PLA2G6 (120384418); HRAS-like suppressor 3: 120368604, 120368605, 120368606, 120368607, 120369472, 120388009.
  1-(1-Alkenyl)-sn-glycero-3-phosphoethanolamine => 1-(1-Alkenyl)-sn-glycerol. 1-(1-Alkenyl)-sn-glycero-3-phosphoethanolamine + H2O <=> 1-(1-Alkenyl)-sn-glycerol + Ethanolamine phosphate (R07380, EC 3.1.4.-). Catalysed by ectonucleotide pyrophosphatase/phosphodiesterase family member 6: ENPP6 (120406917).
  1-(1-Alkenyl)-sn-glycero-3-phosphoethanolamine => 1-(1-Alkenyl)-sn-glycero-3-phosphate. 1-(1-Alkenyl)-sn-glycero-3-phosphoethanolamine + H2O <=> 1-(1-Alkenyl)-sn-glycero-3-phosphate + Ethanolamine (R07388, EC 3.1.4.39). Catalysed by ectonucleotide pyrophosphatase/phosphodiesterase family member 2: ENPP2 (120397157); lysophospholipase D: LOC120387349 (120387349), GDPD3 (120404140).
  O-1-Alk-1-enyl-2-acyl-sn-glycero-3-phosphoethanolamine <=> 1-Alkenyl-2-acylglycerol. O-1-Alk-1-enyl-2-acyl-sn-glycero-3-phosphoethanolamine + CMP <=> 1-Alkenyl-2-acylglycerol + CDP-ethanolamine (R07384, EC 2.7.8.1). Catalysed by ethanolaminephosphotransferase: SELENOI (120401316); choline/ethanolamine phosphotransferase: CEPT1 (120403809).
  O-1-Alk-1-enyl-2-acyl-sn-glycero-3-phosphoethanolamine => 2-Acyl-1-(1-alkenyl)-sn-glycero-3-phosphate. O-1-Alk-1-enyl-2-acyl-sn-glycero-3-phosphoethanolamine + H2O <=> 2-Acyl-1-(1-alkenyl)-sn-glycero-3-phosphate + Ethanolamine (R07385, EC 3.1.4.4). Catalysed by phospholipase D1/2: PLD1 (120372696), PLD2 (120381526); phospholipase D3/4: PLD3 (120388567), PLD4 (120403111), LOC120408979 (120408979).
  1-Alkyl-2-acetyl-sn-glycerol => 2-Acetyl-1-alkyl-sn-glycero-3-phosphocholine. CDP-choline + 1-Alkyl-2-acetyl-sn-glycerol <=> CMP + 2-Acetyl-1-alkyl-sn-glycero-3-phosphocholine (R04321, EC 2.7.8.2). Catalysed by diacylglycerol cholinephosphotransferase: CHPT1 (120369887); choline/ethanolamine phosphotransferase: CEPT1.
  2-Acetyl-1-alkyl-sn-glycero-3-phosphocholine => 1-Organyl-2-lyso-sn-glycero-3-phosphocholine. 2-Acetyl-1-alkyl-sn-glycero-3-phosphocholine + H2O <=> 1-Organyl-2-lyso-sn-glycero-3-phosphocholine + Acetate (R04452, EC 3.1.1.47). Catalysed by platelet-activating factor acetylhydrolase: PAFAH2 (120389090), PLA2G7 (120401723); platelet-activating factor acetylhydrolase IB subunit alpha: PAFAH1B1 (120387328); platelet-activating factor acetylhydrolase IB subunit beta/gamma: PAFAH1B2 (120375709), PAFAH1B3 (120390160).
  1-Organyl-2-lyso-sn-glycero-3-phosphocholine => 2-Acetyl-1-alkyl-sn-glycero-3-phosphocholine. Acetyl-CoA + 1-Organyl-2-lyso-sn-glycero-3-phosphocholine <=> CoA + 2-Acetyl-1-alkyl-sn-glycero-3-phosphocholine (R03437, EC 2.3.1.67). Catalysed by lysophosphatidylcholine acyltransferase / lyso-PAF acetyltransferase: LPCAT2 (120384617), LPCAT1 (120398137); lysophospholipid acyltransferase: LPCAT4.
  1-Organyl-2-lyso-sn-glycero-3-phosphocholine => 1-Radyl-2-acyl-sn-glycero-3-phosphocholine. Acyl-CoA + 1-Organyl-2-lyso-sn-glycero-3-phosphocholine <=> CoA + 1-Radyl-2-acyl-sn-glycero-3-phosphocholine (R03438, EC 2.3.1.23). Catalysed by lysophosphatidylcholine acyltransferase / lyso-PAF acetyltransferase: LPCAT2, LPCAT1.
  1-Radyl-2-acyl-sn-glycero-3-phosphocholine => 1-Organyl-2-lyso-sn-glycero-3-phosphocholine. 1-Radyl-2-acyl-sn-glycero-3-phosphocholine + H2O <=> 1-Organyl-2-lyso-sn-glycero-3-phosphocholine + Carboxylate (R07387, EC 3.1.1.4). Catalysed by secretory phospholipase A2: PLA2G12B, PLA2G10, LOC120383866, PLA2G3, PLA2G1B, PROCA1, LOC120387728, LOC120387729, LOC120403628; phospholipase B1, membrane-associated: PLB1; cytosolic phospholipase A2: PLA2G4A, LOC120380092, LOC120380093, LOC120380100, LOC120380338, LOC120380930, LOC120384955, LOC120392593, PLA2G4B, LOC120404423, LOC120404471, LOC120404486, LOC120404503, LOC120404532, LOC120404546, LOC120405295; calcium-independent phospholipase A2: PLA2G6; HRAS-like suppressor 3: 120368604, 120368605, 120368606, 120368607, 120369472, 120388009.
  2-Acyl-1-alkyl-sn-glycero-3-phosphate => 1-Alkyl-2-acylglycerol. 2-Acyl-1-alkyl-sn-glycero-3-phosphate + H2O <=> 1-Alkyl-2-acylglycerol + Orthophosphate (R04162, EC 3.1.3.4). Catalysed by phospholipid phosphatase: PLPP3 (120371180), LOC120391484 (120391484), PLPP2 (120391866), PLPP1 (120408723).
  1-Alkyl-2-acylglycerol => 1-Alkyl-2-acylglycerophosphoethanolamine. CDP-ethanolamine + 1-Alkyl-2-acylglycerol <=> CMP + 1-Alkyl-2-acylglycerophosphoethanolamine (R06364, EC 2.7.8.1). Catalysed by ethanolaminephosphotransferase: SELENOI; choline/ethanolamine phosphotransferase: CEPT1.
  1-Alkyl-2-acylglycerophosphoethanolamine => O-1-Alk-1-enyl-2-acyl-sn-glycero-3-phosphoethanolamine. 1-Alkyl-2-acylglycerophosphoethanolamine + 2 Ferrocytochrome b5 + Oxygen + 2 H+ <=> O-1-Alk-1-enyl-2-acyl-sn-glycero-3-phosphoethanolamine + 2 Ferricytochrome b5 + 2 H2O (R04571, EC 1.14.19.77). Catalysed by plasmanylethanolamine desaturase: 120380558, 120384194.
  1-Alkyl-2-acylglycerol => 1-Radyl-2-acyl-sn-glycero-3-phosphocholine. 1-Alkyl-2-acylglycerol + CDP-choline <=> 1-Radyl-2-acyl-sn-glycero-3-phosphocholine + CMP (R07389, EC 2.7.8.2). Catalysed by diacylglycerol cholinephosphotransferase: CHPT1; choline/ethanolamine phosphotransferase: CEPT1.
  Acylglycerone phosphate => O-Alkylglycerone phosphate. Acylglycerone phosphate + Long-chain alcohol <=> O-Alkylglycerone phosphate + Long-chain acid anion (R04311, EC 2.5.1.26). Catalysed by alkyldihydroxyacetonephosphate synthase: AGPS (120374625).

## Modules complete in this genome
  Sulfoglycolipids biosynthesis, ceramide/1-alkyl-2-acylglycerol => sulfatide/seminolipid (M00067)
